Organism: Salinadaptatus halalkaliphilus. Proteins placed by automatic annotation (unreviewed entries).

Sub-pathway: 5-amino-1-(5-phospho-D-ribosyl)imidazole from N(2)-formyl-N(1)-(5-phospho-D-ribosyl)glycinamide
Step 1 of 2: phosphoribosylformylglycinamidine synthase (EC 6.3.5.3). Genes: purL (D8Y22_05120, A0A4S3TNX8), purS (D8Y22_01180, A0A4S3TQT8)
  N(2)-formyl-N(1)-(5-phospho-beta-D-ribosyl)glycinamide + L-glutamine + ATP + H2O = 2-formamido-N(1)-(5-O-phospho-beta-D-ribosyl)acetamidine + L-glutamate + ADP + phosphate + H(+) [RHEA:17129]
Step 1 of 2: phosphoribosylformylglycinamidine synthase (EC 6.3.5.3); glutaminase (EC 3.5.1.2). Genes: purQ (D8Y22_01175, A0A4S3TSR4)
  N(2)-formyl-N(1)-(5-phospho-beta-D-ribosyl)glycinamide + L-glutamine + ATP + H2O = 2-formamido-N(1)-(5-O-phospho-beta-D-ribosyl)acetamidine + L-glutamate + ADP + phosphate + H(+) [RHEA:17129]
  L-glutamine + H2O = L-glutamate + NH4(+) [RHEA:15889]
Step 2 of 2: phosphoribosylformylglycinamidine cyclo-ligase (EC 6.3.3.1). Genes: purM (D8Y22_17460, A0A4S3TKX9)
  2-formamido-N(1)-(5-O-phospho-beta-D-ribosyl)acetamidine + ATP = 5-amino-1-(5-phospho-beta-D-ribosyl)imidazole + ADP + phosphate + H(+) [RHEA:23032]

Sub-pathway: 5-amino-1-(5-phospho-D-ribosyl)imidazole-4-carboxylate from 5-amino-1-(5-phospho-D-ribosyl)imidazole (N5-CAIR route)
Step 1 of 2: 5-(carboxyamino)imidazole ribonucleotide synthase (EC 6.3.4.18). Genes: purK (D8Y22_20760, A0A4S3TG82)
  5-amino-1-(5-phospho-beta-D-ribosyl)imidazole + hydrogencarbonate + ATP = 5-carboxyamino-1-(5-phospho-D-ribosyl)imidazole + ADP + phosphate + 2 H(+) [RHEA:19317]
Step 2 of 2: 5-(carboxyamino)imidazole ribonucleotide mutase (EC 5.4.99.18). Genes: purE (D8Y22_20755, A0A4S3THC7)
  5-carboxyamino-1-(5-phospho-D-ribosyl)imidazole + H(+) = 5-amino-1-(5-phospho-D-ribosyl)imidazole-4-carboxylate [RHEA:13193]

Sub-pathway: 5-amino-1-(5-phospho-D-ribosyl)imidazole-4-carboxamide from 5-amino-1-(5-phospho-D-ribosyl)imidazole-4-carboxylate
Step 1 of 2: phosphoribosylaminoimidazolesuccinocarboxamide synthase (EC 6.3.2.6). Genes: purC (D8Y22_01225, A0A4S3TSR7)
  5-amino-1-(5-phospho-D-ribosyl)imidazole-4-carboxylate + L-aspartate + ATP = (2S)-2-[5-amino-1-(5-phospho-beta-D-ribosyl)imidazole-4-carboxamido]succinate + ADP + phosphate + 2 H(+) [RHEA:22628]
Step 2 of 2: adenylosuccinate lyase (EC 4.3.2.2). Genes: D8Y22_20235 (A0A4S3THU5)
  (2S)-2-[5-amino-1-(5-phospho-beta-D-ribosyl)imidazole-4-carboxamido]succinate = 5-amino-1-(5-phospho-beta-D-ribosyl)imidazole-4-carboxamide + fumarate [RHEA:23920]
  N(6)-(1,2-dicarboxyethyl)-AMP = fumarate + AMP [RHEA:16853]

Sub-pathway: IMP from 5-formamido-1-(5-phospho-D-ribosyl)imidazole-4-carboxamide
Step 1 of 1: IMP cyclohydrolase (EC 3.5.4.10). Genes: purO (D8Y22_00140, A0A4S3TQD4)
  IMP + H2O = 5-formamido-1-(5-phospho-D-ribosyl)imidazole-4-carboxamide [RHEA:18445]

Sub-pathway: N(1)-(5-phospho-D-ribosyl)glycinamide from 5-phospho-alpha-D-ribose 1-diphosphate
Step 1 of 2: amidophosphoribosyltransferase (EC 2.4.2.14). Genes: purF (D8Y22_06625, A0A4S3TMY7)
  5-phospho-beta-D-ribosylamine + L-glutamate + diphosphate = 5-phospho-alpha-D-ribose 1-diphosphate + L-glutamine + H2O [RHEA:14905]
Step 2 of 2: phosphoribosylamine--glycine ligase (EC 6.3.4.13). Genes: purD (D8Y22_13425, A0A4V3VL65)
  5-phospho-beta-D-ribosylamine + glycine + ATP = N(1)-(5-phospho-beta-D-ribosyl)glycinamide + ADP + phosphate + H(+) [RHEA:17453]

Pathway: IMP biosynthesis via de novo pathway (purine metabolism) in Salinadaptatus halalkaliphilus.
